A KEGG organism pathway
Organism: Streptomyces vietnamensis (Prokaryotes > Bacteria > Actinomycetota > Streptomyces)
Genes are placed on KEGG's reference pathway by orthology. The organism may not use every step.

[Reaction sequence 1]
Step 1: Propanoyl-CoA => (S)-Methylmalonyl-CoA. ATP + Propanoyl-CoA + HCO3- <=> ADP + Orthophosphate + (S)-Methylmalonyl-CoA (R01859, EC 6.4.1.3). Catalysed by acetyl-CoA/propionyl-CoA/long-chain acyl-CoA carboxylase, biotin carboxylase, biotin carboxyl carrier protein: SVTN_23855, SVTN_28585; propionyl-CoA/long-chain acyl-CoA carboxylase carboxyl transferase subunit: SVTN_23885; acyl-CoA carboxylase epsilon subunit: SVTN_23880.
Step 2: (S)-Methylmalonyl-CoA <=> (R)-Methylmalonyl-CoA. (R)-Methylmalonyl-CoA <=> (S)-Methylmalonyl-CoA (R02765, EC 5.1.99.1). Catalysed by methylmalonyl-CoA/ethylmalonyl-CoA epimerase: SVTN_26035.
Step 3: (R)-Methylmalonyl-CoA <=> Succinyl-CoA (R00833, EC 5.4.99.2). Catalysed by methylmalonyl-CoA mutase: SVTN_32755, SVTN_32760; methylmalonyl-CoA mutase, N-terminal domain: SVTN_03330, SVTN_23620.

[Reaction sequence 2 (genes listed for only part of it)]
Step 1: L-Leucine <=> 4-Methyl-2-oxopentanoate. L-Leucine + 2-Oxoglutarate <=> 4-Methyl-2-oxopentanoate + L-Glutamate (R01090, EC 2.6.1.42). Catalysed by branched-chain amino acid aminotransferase: SVTN_07095, SVTN_15840, SVTN_22075, SVTN_26755.
Step 2: 4-Methyl-2-oxopentanoate + Enzyme N6-(lipoyl)lysine => [Dihydrolipoyllysine-residue (2-methylpropanoyl)transferase] S-(3-methylbutanoyl)dihydrolipoyllysine. 4-Methyl-2-oxopentanoate + Thiamin diphosphate <=> 3-Methyl-1-hydroxybutyl-ThPP + CO2 (R07601, EC 1.2.4.4). Catalysed by 2-oxoisovalerate dehydrogenase E1 component subunit alpha: SVTN_18455, SVTN_18545; 2-oxoisovalerate dehydrogenase E1 component subunit beta: SVTN_18450, SVTN_18540. Then: 3-Methyl-1-hydroxybutyl-ThPP + Enzyme N6-(lipoyl)lysine <=> [Dihydrolipoyllysine-residue (2-methylpropanoyl)transferase] S-(3-methylbutanoyl)dihydrolipoyllysine + Thiamin diphosphate (R07602, EC 1.2.4.4). Catalysed by 2-oxoisovalerate dehydrogenase E1 component subunit alpha: SVTN_18455, SVTN_18545; 2-oxoisovalerate dehydrogenase E1 component subunit beta: SVTN_18450, SVTN_18540.
Step 3: [Dihydrolipoyllysine-residue (2-methylpropanoyl)transferase] S-(3-methylbutanoyl)dihydrolipoyllysine => 3-Methylbutanoyl-CoA + Enzyme N6-(dihydrolipoyl)lysine. 3-Methylbutanoyl-CoA + Enzyme N6-(dihydrolipoyl)lysine <=> CoA + [Dihydrolipoyllysine-residue (2-methylpropanoyl)transferase] S-(3-methylbutanoyl)dihydrolipoyllysine (R04097, EC 2.3.1.168). Catalysed by 2-oxoisovalerate dehydrogenase E2 component (dihydrolipoyl transacylase): SVTN_18445, SVTN_18535.
Step 4: Enzyme N6-(dihydrolipoyl)lysine => Enzyme N6-(lipoyl)lysine. Enzyme N6-(dihydrolipoyl)lysine + NAD+ <=> Enzyme N6-(lipoyl)lysine + NADH + H+ (R07618, EC 1.8.1.4). Catalysed by dihydrolipoyl dehydrogenase: SVTN_10600, SVTN_19360.
Step 5: From the product of step 3: 3-Methylbutanoyl-CoA => 3-Methylcrotonyl-CoA. 3-Methylbutanoyl-CoA + FAD <=> 3-Methylcrotonyl-CoA + FADH2 (R04095, EC 1.3.8.7). Catalysed by acyl-CoA dehydrogenase: SVTN_05145, SVTN_07940, SVTN_29060, SVTN_30190, SVTN_31815, SVTN_34245, SVTN_36680, SVTN_36685.
Step 6: 3-Methylcrotonyl-CoA => 3-Methylglutaconyl-CoA. ATP + 3-Methylcrotonyl-CoA + HCO3- <=> ADP + Orthophosphate + 3-Methylglutaconyl-CoA (R04138, EC 6.4.1.4). Catalysed by 3-methylcrotonyl-CoA carboxylase alpha subunit: SVTN_13725; 3-methylcrotonyl-CoA carboxylase beta subunit: SVTN_13720.
Step 7: 3-Methylglutaconyl-CoA <=> (S)-3-Hydroxy-3-methylglutaryl-CoA. Reaction R02085. No gene is listed for this step.
Step 8: (S)-3-Hydroxy-3-methylglutaryl-CoA => Acetoacetate. (S)-3-Hydroxy-3-methylglutaryl-CoA <=> Acetyl-CoA + Acetoacetate (R01360, EC 4.1.3.4). Catalysed by hydroxymethylglutaryl-CoA lyase: SVTN_13730.

[Further reactions]
  3-Methyl-2-oxobutanoic acid + Thiamin diphosphate => 2-Methyl-1-hydroxypropyl-ThPP. 3-Methyl-2-oxobutanoic acid + Thiamin diphosphate <=> 2-Methyl-1-hydroxypropyl-ThPP + CO2 (R07599, EC 1.2.4.4). Catalysed by 2-oxoisovalerate dehydrogenase E1 component subunit alpha: SVTN_18455, SVTN_18545; 2-oxoisovalerate dehydrogenase E1 component subunit beta: SVTN_18450, SVTN_18540.
  2-Methyl-1-hydroxypropyl-ThPP + Enzyme N6-(lipoyl)lysine <=> [Dihydrolipoyllysine-residue (2-methylpropanoyl)transferase] S-(2-methylpropanoyl)dihydrolipoyllysine + Thiamin diphosphate (R07600, EC 1.2.4.4). Catalysed by 2-oxoisovalerate dehydrogenase E1 component subunit alpha: SVTN_18455, SVTN_18545; 2-oxoisovalerate dehydrogenase E1 component subunit beta: SVTN_18450, SVTN_18540.
  (S)-3-Methyl-2-oxopentanoic acid + Thiamin diphosphate => 2-Methyl-1-hydroxybutyl-ThPP. (S)-3-Methyl-2-oxopentanoic acid + Thiamin diphosphate <=> 2-Methyl-1-hydroxybutyl-ThPP + CO2 (R07603, EC 1.2.4.4). Catalysed by 2-oxoisovalerate dehydrogenase E1 component subunit alpha: SVTN_18455, SVTN_18545; 2-oxoisovalerate dehydrogenase E1 component subunit beta: SVTN_18450, SVTN_18540.
  Enzyme N6-(lipoyl)lysine + 2-Methyl-1-hydroxybutyl-ThPP => [Dihydrolipoyllysine-residue (2-methylpropanoyl)transferase] S-(2-methylbutanoyl)dihydrolipoyllysine + Thiamin diphosphate. 2-Methyl-1-hydroxybutyl-ThPP + Enzyme N6-(lipoyl)lysine <=> [Dihydrolipoyllysine-residue (2-methylpropanoyl)transferase] S-(2-methylbutanoyl)dihydrolipoyllysine + Thiamin diphosphate (R07604, EC 1.2.4.4). Catalysed by 2-oxoisovalerate dehydrogenase E1 component subunit alpha: SVTN_18455, SVTN_18545; 2-oxoisovalerate dehydrogenase E1 component subunit beta: SVTN_18450, SVTN_18540.
  [Dihydrolipoyllysine-residue (2-methylpropanoyl)transferase] S-(2-methylbutanoyl)dihydrolipoyllysine => (S)-2-Methylbutanoyl-CoA + Enzyme N6-(dihydrolipoyl)lysine. (S)-2-Methylbutanoyl-CoA + Enzyme N6-(dihydrolipoyl)lysine <=> CoA + [Dihydrolipoyllysine-residue (2-methylpropanoyl)transferase] S-(2-methylbutanoyl)dihydrolipoyllysine (R03174, EC 2.3.1.168). Catalysed by 2-oxoisovalerate dehydrogenase E2 component (dihydrolipoyl transacylase): SVTN_18445, SVTN_18535.
  (S)-2-Methylbutanoyl-CoA => 2-Methylbut-2-enoyl-CoA. (S)-2-Methylbutanoyl-CoA + Acceptor <=> 2-Methylbut-2-enoyl-CoA + Reduced acceptor (R03172, EC 1.3.8.5, 1.3.8.7). Catalysed by acyl-CoA dehydrogenase: SVTN_05145, SVTN_07940, SVTN_29060, SVTN_30190, SVTN_31815, SVTN_34245, SVTN_36680, SVTN_36685; short-chain 2-methylacyl-CoA dehydrogenase: SVTN_13735.
  2-Methylbut-2-enoyl-CoA => (2S,3S)-3-Hydroxy-2-methylbutanoyl-CoA. (2S,3S)-3-Hydroxy-2-methylbutanoyl-CoA <=> 2-Methylbut-2-enoyl-CoA + H2O (R04204, EC 4.2.1.17). Catalysed by enoyl-CoA hydratase: SVTN_26345; 3-hydroxyacyl-CoA dehydrogenase / enoyl-CoA hydratase / 3-hydroxybutyryl-CoA epimerase: SVTN_31430.
  (2S,3S)-3-Hydroxy-2-methylbutanoyl-CoA <=> 2-Methylacetoacetyl-CoA. (2S,3S)-3-Hydroxy-2-methylbutanoyl-CoA + NAD+ <=> 2-Methylacetoacetyl-CoA + NADH + H+ (R04203, EC 1.1.1.35). Catalysed by 3-hydroxyacyl-CoA dehydrogenase / enoyl-CoA hydratase / 3-hydroxybutyryl-CoA epimerase: SVTN_31430.
  2-Methylacetoacetyl-CoA => Propanoyl-CoA + Acetyl-CoA. Propanoyl-CoA + Acetyl-CoA <=> CoA + 2-Methylacetoacetyl-CoA (R00927, EC 2.3.1.16). Catalysed by acetyl-CoA acyltransferase: SVTN_11275, SVTN_11580, SVTN_29160, SVTN_35815.
  Acetyl-CoA <=> Acetoacetyl-CoA. 2 Acetyl-CoA <=> CoA + Acetoacetyl-CoA (R00238, EC 2.3.1.16, 2.3.1.9). Catalysed by acetyl-CoA C-acetyltransferase: SVTN_11580, SVTN_35815, SVTN_02915, SVTN_15050, SVTN_26040, SVTN_31425, SVTN_34410; acetyl-CoA acyltransferase: SVTN_11275, SVTN_11580, SVTN_29160, SVTN_35815.
  [Dihydrolipoyllysine-residue (2-methylpropanoyl)transferase] S-(2-methylpropanoyl)dihydrolipoyllysine => 2-Methylpropanoyl-CoA + Enzyme N6-(dihydrolipoyl)lysine. 2-Methylpropanoyl-CoA + Enzyme N6-(dihydrolipoyl)lysine <=> CoA + [Dihydrolipoyllysine-residue (2-methylpropanoyl)transferase] S-(2-methylpropanoyl)dihydrolipoyllysine (R02662, EC 2.3.1.168). Catalysed by 2-oxoisovalerate dehydrogenase E2 component (dihydrolipoyl transacylase): SVTN_18445, SVTN_18535.
  2-Methylpropanoyl-CoA => 2-Methylprop-2-enoyl-CoA. 2-Methylpropanoyl-CoA + Acceptor <=> 2-Methylprop-2-enoyl-CoA + Reduced acceptor (R02661, EC 1.3.8.5, 1.3.8.7). Catalysed by acyl-CoA dehydrogenase: SVTN_05145, SVTN_07940, SVTN_29060, SVTN_30190, SVTN_31815, SVTN_34245, SVTN_36680, SVTN_36685; short-chain 2-methylacyl-CoA dehydrogenase: SVTN_13735.
  2-Methylprop-2-enoyl-CoA => (S)-3-Hydroxyisobutyryl-CoA. 2-Methylprop-2-enoyl-CoA + H2O <=> (S)-3-Hydroxyisobutyryl-CoA (R04224, EC 4.2.1.17). Catalysed by enoyl-CoA hydratase: SVTN_26345; 3-hydroxyacyl-CoA dehydrogenase / enoyl-CoA hydratase / 3-hydroxybutyryl-CoA epimerase: SVTN_31430.
  (S)-Methylmalonate semialdehyde => Methylmalonate. (S)-Methylmalonate semialdehyde + NAD+ + H2O <=> Methylmalonate + NADH + H+ (R03869, EC 1.2.1.3). Catalysed by aldehyde dehydrogenase (NAD+): SVTN_08080, SVTN_11435, SVTN_17010, SVTN_23795, SVTN_35995.
  Methylmalonate => (R)-Methylmalonyl-CoA. Methylmalonate + CoA + ATP <=> (R)-Methylmalonyl-CoA + AMP + Diphosphate (R03383, EC 6.2.1.-). Catalysed by malonyl-CoA/methylmalonyl-CoA synthetase: SVTN_01340.
  3-Methylcrotonyl-CoA <=> 3-Hydroxyisovaleryl-CoA. 3-Hydroxyisovaleryl-CoA <=> 3-Methylcrotonyl-CoA + H2O (R04137, EC 4.2.1.17). Catalysed by enoyl-CoA hydratase: SVTN_26345; 3-hydroxyacyl-CoA dehydrogenase / enoyl-CoA hydratase / 3-hydroxybutyryl-CoA epimerase: SVTN_31430.
  Acetoacetate <=> Acetoacetyl-CoA. Succinyl-CoA + Acetoacetate <=> Succinate + Acetoacetyl-CoA (R00410, EC 2.8.3.5). Catalysed by 3-oxoacid CoA-transferase subunit A: SVTN_37070; 3-oxoacid CoA-transferase subunit B: SVTN_37075.
  Acetoacetate => Acetoacetyl-CoA. ATP + Acetoacetate + CoA <=> AMP + Diphosphate + Acetoacetyl-CoA (R01357, EC 6.2.1.16). Catalysed by acetoacetyl-CoA synthetase: SVTN_06335, SVTN_37815.
  L-Valine <=> 3-Methyl-2-oxobutanoic acid. L-Valine + 2-Oxoglutarate <=> 3-Methyl-2-oxobutanoic acid + L-Glutamate (R01214, EC 2.6.1.42). Catalysed by branched-chain amino acid aminotransferase: SVTN_07095, SVTN_15840, SVTN_22075, SVTN_26755.
  L-Valine <=> 3-Methyl-2-oxobutanoic acid. L-Valine + H2O + NAD+ <=> 3-Methyl-2-oxobutanoic acid + Ammonia + NADH + H+ (R01434, EC 1.4.1.23). Catalysed by valine dehydrogenase (NAD+): SVTN_20025.
  2-Methyl-3-oxopropanoate => Propanoyl-CoA. 2-Methyl-3-oxopropanoate + CoA + NAD+ <=> Propanoyl-CoA + CO2 + NADH + H+ (R00922, EC 1.2.1.27). Catalysed by malonate-semialdehyde dehydrogenase (acetylating) / methylmalonate-semialdehyde dehydrogenase: SVTN_13515.
  L-Isoleucine <=> (S)-3-Methyl-2-oxopentanoic acid. L-Isoleucine + 2-Oxoglutarate <=> (S)-3-Methyl-2-oxopentanoic acid + L-Glutamate (R02199, EC 2.6.1.42). Catalysed by branched-chain amino acid aminotransferase: SVTN_07095, SVTN_15840, SVTN_22075, SVTN_26755.
  L-3-Aminoisobutanoate <=> (S)-Methylmalonate semialdehyde. L-3-Aminoisobutanoate + 2-Oxoglutarate <=> (S)-Methylmalonate semialdehyde + L-Glutamate (R04188, EC 2.6.1.22). Catalysed by 4-aminobutyrate aminotransferase / (S)-3-amino-2-methylpropionate transaminase / 5-aminovalerate transaminase: SVTN_27440.

Name of this pathway: Valine, leucine and isoleucine degradation - Streptomyces vietnamensis
KEGG pathway svt00280
Class: Metabolism > Amino acid metabolism

[Modules complete in this genome]
  Propanoyl-CoA metabolism, propanoyl-CoA => succinyl-CoA (M00741)
